# Photosynthesis > photophosphorylation > photosystem II > assembly > assembly factor (HCF243)

Organism: Calamus simplicifolius
Source: MapMan bin assignment (PLAZA 5.0)

Genes assigned to this bin (4):
CALSI_Maker00015856, CALSI_Maker00031640, CALSI_Maker00033629, CALSI_Maker00035043

Identifier: 1.1.1.3.6
Parent bin: Photosynthesis > photophosphorylation > photosystem II > assembly
